Betaine biosynthesis via choline pathway in Metapseudomonas lalkuanensis

Class: Amine and polyamine biosynthesis. Proteins placed by automatic annotation (unreviewed entries).

Sub-pathway: betaine aldehyde from choline (cytochrome c reductase route)
Step 1 of 1: choline dehydrogenase (EC 1.1.99.1). Genes: betA (FXN65_20960, A0A5J6QPY4)
  choline + A = betaine aldehyde + AH2 [RHEA:17433]

Sub-pathway: betaine from betaine aldehyde
Step 1 of 1: betaine-aldehyde dehydrogenase (EC 1.2.1.8); choline dehydrogenase (EC 1.1.99.1). Genes: betA (FXN65_01860, A0A5J6QI42)
  betaine aldehyde + NAD(+) + H2O = glycine betaine + NADH + 2 H(+) [RHEA:15305]
  choline + A = betaine aldehyde + AH2 [RHEA:17433]
Step 1 of 1: betaine-aldehyde dehydrogenase (EC 1.2.1.8). Genes: betB (FXN65_01865, A0A5J6QH54)
  betaine aldehyde + NAD(+) + H2O = glycine betaine + NADH + 2 H(+) [RHEA:15305]
  betaine aldehyde + NADP(+) + H2O = glycine betaine + NADPH + 2 H(+) [RHEA:30067]

Not placed at a step:
Other members. Genes: betI (FXN65_01870, A0A5J6QEW3), betI (FXN65_01880, A0A5J6QG26)
